# Redox homeostasis > enzymatic reactive oxygen scavenging > superoxide dismutase activities > copper chaperone (CCS)

Organism: Brassica rapa
Source: MapMan bin assignment (PLAZA 5.0)

Genes assigned to this bin (3):
- BraA08t35202Z
- BraA09t36976Z
- BraA09t41728Z

Identifier: 10.2.1.4
Parent bin: Redox homeostasis > enzymatic reactive oxygen scavenging > superoxide dismutase activities
